Organism: Xenopus tropicalis

Ligands in cell-cell communication lists:
- anos1: listed by ConnectomeDB2025; inferred from the human pair; PMID 19696444
- ccn2: listed by ConnectomeDB2025; inferred from the human pair; PMID 21914781
- cdh3: listed by ConnectomeDB2025; inferred from the human pair; PMID 26420260
- cxcl2: listed by ConnectomeDB2025; inferred from the human pair; PMID 9558385
- fam3b: listed by ConnectomeDB2025; inferred from the human pair; PMID 33975953
- fgf1: listed by ConnectomeDB2025; inferred from the human pair; PMID 10336501, 11032250, 16597617, 22442730, 24509440, 8663044, 8756477
- fgf10: listed by ConnectomeDB2025; inferred from the human pair; PMID 16597617
- fgf16: listed by ConnectomeDB2025; inferred from the human pair; PMID 16597617
- fgf19: listed by ConnectomeDB2025; inferred from the human pair; PMID 16597617, 22442730
- fgf2: listed by ConnectomeDB2025; inferred from the human pair; PMID 10950949, 21914781, 24509440
- fgf20: listed by ConnectomeDB2025; inferred from the human pair; PMID 15621532, 16597617
- fgf22: listed by ConnectomeDB2025; inferred from the human pair; PMID 16597617
- fgf23.2: listed by ConnectomeDB2025; inferred from the human pair; PMID 16081635, 16597617
- fgf3: listed by ConnectomeDB2025; inferred from the human pair; PMID 7592624, 8663044
- fgf4: listed by ConnectomeDB2025; inferred from the human pair; PMID 11486033
- fgf5: listed by ConnectomeDB2025; inferred from the human pair; PMID 8386828, 8663044
- fgf6: listed by ConnectomeDB2025; inferred from the human pair; PMID 8663044
- fgf7: listed by ConnectomeDB2025; inferred from the human pair; PMID 16597617
- fgf8: listed by ConnectomeDB2025; inferred from the human pair; PMID 10381577, 16597617, 8290257
- fgf9: listed by ConnectomeDB2025; inferred from the human pair; PMID 16597617, 8663044
- grem1: listed by ConnectomeDB2025; inferred from the human pair; PMID 35624341
- l1cam: listed by ConnectomeDB2025; inferred from the human pair; PMID 18222703
- mmp2: listed by ConnectomeDB2025; inferred from the human pair; PMID 8692946
- ncam1: listed by ConnectomeDB2025; inferred from the human pair; PMID 12121226
- nectin1: listed by ConnectomeDB2025; inferred from the human pair; PMID 22955284

Receptor: fgfr1